One subsystem of KBase model GCF_001605965.1, a genome-scale metabolic model of Pseudomonas koreensis: 3 reactions and 9 genes.
The model file names no subsystems; reactions are grouped by the subsystem or pathway that their identifiers have in BiGG, VMH, KEGG or MetaCyc, so a group may be only a fragment of its pathway.

1. NMN permease
   Nicotinamide ribonucleotide [extracellular space] <-> Nicotinamide ribonucleotide [cytosol]
   Genes: AYO71_RS16210

2. FE3t4
   fe3 [extracellular space] -> fe3 [cytosol]
   Genes: AYO71_RS16355 and AYO71_RS16350 and AYO71_RS16360

3. Potassium uptake, EC 1.A.1.-.-
   K+ [extracellular space] <-> K+ [cytosol]
   Genes: AYO71_RS04980 and AYO71_RS13815 and AYO71_RS27030 and AYO71_RS14330 and AYO71_RS11360

Genes: AYO71_RS16210, AYO71_RS16355, AYO71_RS16350, AYO71_RS16360, AYO71_RS04980, AYO71_RS13815, AYO71_RS27030, AYO71_RS14330, AYO71_RS11360

Subsystem: Transport, Outer Membrane Porin